Organism: Eudyptes filholi. Proteins placed by automatic annotation (unreviewed entries).

Sub-pathway: CTP from cytidine
Step 1 of 3: uridine/cytidine kinase (EC 2.7.1.48). Genes: UCKL1 (FQV13_0011793, A0A8K0FNK2)
  uridine + ATP = UMP + ADP + H(+) [RHEA:16825]
  cytidine + ATP = CMP + ADP + H(+) [RHEA:24674]
Step 1 of 3: uridine/cytidine kinase (EC 2.7.1.48). Genes: Uck2 (FQV13_0012085, A0A8K0BAM9), UCK1 (FQV13_0003261, A0A8K0BJI3)
  cytidine + ATP = CMP + ADP + H(+) [RHEA:24674]
  uridine + ATP = UMP + ADP + H(+) [RHEA:16825]

Pathway: CTP biosynthesis via salvage pathway (pyrimidine metabolism) in Eudyptes filholi.
